A KEGG organism pathway
Organism: Gluconobacter frateurii (Prokaryotes > Bacteria > Alphaproteobacteria > Gluconobacter)
Derived from the reference map by orthology, which does not show that the pathway is active here.

[Reactions]
* L-Aspartate => 4-Phospho-L-aspartate. ATP + L-Aspartate <=> ADP + 4-Phospho-L-aspartate (R00480, EC 2.7.2.4). Catalysed by aspartate kinase: MKW11_00210.
* Sulfate => Adenylyl sulfate. ATP + Sulfate <=> Diphosphate + Adenylyl sulfate (R00529, EC 2.7.7.4). Catalysed by bifunctional enzyme CysN/CysC: cysC (MKW11_04995); sulfate adenylyltransferase subunit 2: MKW11_05000.
* Pyruvate + L-Aspartate 4-semialdehyde => (2S,4S)-4-Hydroxy-2,3,4,5-tetrahydrodipicolinate. L-Aspartate 4-semialdehyde + Pyruvate <=> (2S,4S)-4-Hydroxy-2,3,4,5-tetrahydrodipicolinate + H2O (R10147, EC 4.3.3.7). Catalysed by 4-hydroxy-tetrahydrodipicolinate synthase: dapA (MKW11_00345), MKW11_11065, MKW11_11105.
* (2S,4S)-4-Hydroxy-2,3,4,5-tetrahydrodipicolinate => 2,3,4,5-Tetrahydrodipicolinate. 2,3,4,5-Tetrahydrodipicolinate + NAD+ + H2O <=> (2S,4S)-4-Hydroxy-2,3,4,5-tetrahydrodipicolinate + NADH + H+ (R04198, EC 1.17.1.8). Catalysed by 4-hydroxy-tetrahydrodipicolinate reductase: dapB (MKW11_04670).
* (2S,4S)-4-Hydroxy-2,3,4,5-tetrahydrodipicolinate => 2,3,4,5-Tetrahydrodipicolinate. 2,3,4,5-Tetrahydrodipicolinate + NADP+ + H2O <=> (2S,4S)-4-Hydroxy-2,3,4,5-tetrahydrodipicolinate + NADPH + H+ (R04199, EC 1.17.1.8). Catalysed by 4-hydroxy-tetrahydrodipicolinate reductase: dapB.

[Other genes on the map]
* MKW11_04760: aspartate-semialdehyde dehydrogenase [K00133; EC 1.2.1.11]

This pathway is Monobactam biosynthesis - Gluconobacter frateurii.
KEGG pathway gfa00261
Class: Metabolism > Biosynthesis of other secondary metabolites
